Pathway: Glyoxylate and dicarboxylate metabolism - Mollisia scopiformis
KEGG pathway psco00630
Organism: Mollisia scopiformis (Eukaryotes > Fungi > Ascomycetes > Leotiomycetes)
Derived from the reference map by orthology, which does not show that the pathway is active here.
Class: Metabolism > Carbohydrate metabolism

## Glyoxylate cycle (module M00012, complete in this genome)
(1) Acetyl-CoA + Oxaloacetate <=> Citrate. Citrate + CoA <=> Acetyl-CoA + H2O + Oxaloacetate (R00351, EC 2.3.3.1, 2.3.3.5). Catalysed by citrate synthase: LY89DRAFT_711644; 2-methylcitrate synthase: LY89DRAFT_177922.
(2) Citrate <=> cis-Aconitate. Citrate <=> cis-Aconitate + H2O (R01325, EC 4.2.1.3). Catalysed by aconitate hydratase: LY89DRAFT_206709, LY89DRAFT_686397.
(3) cis-Aconitate <=> Isocitrate. Isocitrate <=> cis-Aconitate + H2O (R01900, EC 4.2.1.3). Catalysed by aconitate hydratase: LY89DRAFT_206709, LY89DRAFT_686397.
(4) Isocitrate => Glyoxylate. Isocitrate <=> Succinate + Glyoxylate (R00479, EC 4.1.3.1). Catalysed by isocitrate/methylisocitrate lyase: LY89DRAFT_587305, LY89DRAFT_616532, LY89DRAFT_693475, LY89DRAFT_696922, LY89DRAFT_705257.
(5) Acetyl-CoA + Glyoxylate <=> (S)-Malate. (S)-Malate + CoA <=> Acetyl-CoA + H2O + Glyoxylate (R00472, EC 2.3.3.9). Catalysed by malate synthase: LY89DRAFT_635807.
(6) (S)-Malate <=> Oxaloacetate. (S)-Malate + NAD+ <=> Oxaloacetate + NADH + H+ (R00342, EC 1.1.1.37). Catalysed by malate dehydrogenase: LY89DRAFT_682903, LY89DRAFT_749006.

## Photorespiration (module M00532, partly present)
(1) D-Ribulose 1,5-bisphosphate => 2-Phosphoglycolate + 3-Phospho-D-glycerate. Reaction R03140. No gene is listed for this step.
(2) 2-Phosphoglycolate => Glycolate. Reaction R01334. No gene is listed for this step.
(3) Glycolate + Oxygen <=> Glyoxylate + Hydrogen peroxide (R00475, EC 1.1.3.15). Catalysed by (S)-2-hydroxy-acid oxidase: LY89DRAFT_697325, LY89DRAFT_786166.
(4) Hydrogen peroxide => Oxygen. 2 Hydrogen peroxide <=> Oxygen + 2 H2O (R00009, EC 1.11.1.6). Catalysed by catalase: LY89DRAFT_576071, LY89DRAFT_579637, LY89DRAFT_618719, LY89DRAFT_670672, LY89DRAFT_710774, LY89DRAFT_740287, LY89DRAFT_766309.
(5) From the product of step 3: Glyoxylate + L-Glutamate => 2-Oxoglutarate + Glycine. Glycine + 2-Oxoglutarate <=> Glyoxylate + L-Glutamate (R00372, EC 2.6.1.44). Catalysed by alanine-glyoxylate transaminase / serine-glyoxylate transaminase / serine-pyruvate transaminase: LY89DRAFT_668516.
- Alternative to step 5: Glyoxylate => Glycine. L-Alanine + Glyoxylate <=> Pyruvate + Glycine (R00369, EC 2.6.1.44). Catalysed by alanine-glyoxylate transaminase / serine-glyoxylate transaminase / serine-pyruvate transaminase: LY89DRAFT_668516.
(6) Glycine => L-Serine. 5,10-Methylenetetrahydrofolate + Glycine + H2O <=> Tetrahydrofolate + L-Serine (R00945, EC 2.1.2.1). Catalysed by glycine hydroxymethyltransferase: LY89DRAFT_649169, LY89DRAFT_688445.
(7) L-Serine + Glyoxylate <=> Hydroxypyruvate + Glycine (R00588, EC 2.6.1.45). Catalysed by alanine-glyoxylate transaminase / serine-glyoxylate transaminase / serine-pyruvate transaminase: LY89DRAFT_668516.
(8) Hydroxypyruvate => D-Glycerate. D-Glycerate + NAD+ <=> Hydroxypyruvate + NADH + H+ (R01388, EC 1.1.1.26). Catalysed by glyoxylate reductase: LY89DRAFT_345304, LY89DRAFT_700109.
(9) D-Glycerate => 3-Phospho-D-glycerate. ATP + D-Glycerate <=> ADP + 3-Phospho-D-glycerate (R01514, EC 2.7.1.31). Catalysed by D-glycerate 3-kinase: LY89DRAFT_689629.
(10) From the product of step 7: Glycine => Ammonia. Glycine + Tetrahydrofolate + NAD+ <=> 5,10-Methylenetetrahydrofolate + Ammonia + CO2 + NADH + H+ (R01221, EC 1.4.1.27). Catalysed by glycine cleavage system P protein (glycine dehydrogenase): LY89DRAFT_341674; dihydrolipoyl dehydrogenase: LY89DRAFT_689276; glycine cleavage system T protein (aminomethyltransferase): LY89DRAFT_682129; glycine cleavage system H protein: LY89DRAFT_729230.

## Further reactions
- Acetyl-CoA => Acetoacetyl-CoA. 2 Acetyl-CoA <=> CoA + Acetoacetyl-CoA (R00238, EC 2.3.1.9). Catalysed by acetyl-CoA C-acetyltransferase: LY89DRAFT_707489, LY89DRAFT_713025.
- Oxalate => Formate. Oxalate <=> Formate + CO2 (R00522, EC 4.1.1.2). Catalysed by oxalate decarboxylase: LY89DRAFT_693988, LY89DRAFT_770501.
- Formate <=> CO2. Formate + NAD+ <=> H+ + CO2 + NADH (R00519, EC 1.17.1.9). Catalysed by formate dehydrogenase: LY89DRAFT_688711.
- Oxalate => Oxalyl-CoA. ATP + Oxalate + CoA <=> AMP + Diphosphate + Oxalyl-CoA (R01558, EC 6.2.1.8). Catalysed by oxalate---CoA ligase: LY89DRAFT_653831, LY89DRAFT_702428.
- Glycolate <=> Glyoxylate. Glycolate + NAD+ <=> Glyoxylate + NADH + H+ (R00717, EC 1.1.1.26). Catalysed by glyoxylate reductase: LY89DRAFT_345304, LY89DRAFT_700109.
- L-Glutamate => L-Glutamine. ATP + L-Glutamate + Ammonia <=> ADP + Orthophosphate + L-Glutamine (R00253, EC 6.3.1.2). Catalysed by glutamine synthetase: LY89DRAFT_684093, LY89DRAFT_693618.
- Acetate => Acetyl-CoA. ATP + Acetate + CoA <=> AMP + Diphosphate + Acetyl-CoA (R00235, EC 6.2.1.1). Catalysed by acetyl-CoA synthetase: LY89DRAFT_687458.
- 4-Hydroxy-2-oxoglutarate <=> Pyruvate + Glyoxylate (R00470, EC 4.1.3.16). Catalysed by 4-hydroxy-2-oxoglutarate aldolase: LY89DRAFT_58302, LY89DRAFT_587194, LY89DRAFT_685858, LY89DRAFT_694995, LY89DRAFT_705574.
- N-Formylderivatives => Formate. Formamide + H2O <=> Formate + Ammonia (R00524, EC 3.5.1.49). Catalysed by formamidase: LY89DRAFT_121448.
- N-Formylderivatives => Formate. 10-Formyltetrahydrofolate + H2O <=> Formate + Tetrahydrofolate (R00944, EC 3.5.1.10). Catalysed by formyltetrahydrofolate deformylase: LY89DRAFT_690178.
- N-Formylderivatives => Formate. L-Formylkynurenine + H2O <=> Formate + L-Kynurenine (R01959, EC 3.5.1.9). Catalysed by kynurenine formamidase: LY89DRAFT_691244, LY89DRAFT_723865.

## Modules complete in this genome
- Glyoxylate cycle (M00012)
- Glycine cleavage system (M00621)
